Organism: Utricularia gibba
Source: PlantRegMap
Method: promoter motif matches that lie in conserved elements or pass the FunTFBS conservation filter

Targets with a functional binding site (FunTFBS) (22):
Scf00055.g5815, Scf00190.g11985, Scf01234.g24254, Scf00190.g11986, Scf00207.g12568, Scf00265.g14157, Scf00768.g21585, Scf00020.g2834, Scf00038.g4530, Scf00045.g5080, Scf01317.g24493, Scf00092.g8032, Scf00274.g14386, Scf00374.g16503, Scf00019.g2747, Scf00130.g9887, Scf00020.g2833, Scf00207.g12569, Scf00003.g677, Scf00352.g16076, Scf00264.g14108, Scf00493.g18568

Targets with a motif in a conserved element (29):
Scf00005.g976, Scf00008.g1406, Scf00012.g1827, Scf00020.g2773, Scf00028.g3609, Scf00070.g6787, Scf00079.g7274, Scf00103.g8637, Scf00105.g8710, Scf00145.g10433, Scf00145.g10455, Scf00153.g10738, Scf00153.g10764, Scf00236.g13463, Scf00238.g13514, Scf00242.g13595, Scf00249.g13747, Scf00291.g14795, Scf00305.g15114, Scf00329.g15591, Scf00329.g15592, Scf00333.g15671, Scf00441.g17732, Scf00477.g18295, Scf00520.g18962,
Scf00845.g22206, Scf00976.g23061, Scf01003.g23207, Scf01317.g24495

Regulon: Scf01770.g25334 targets
